One subsystem of EMBL GEMs Labrenzia aggregata RMAR6 6, a genome-scale metabolic model of Labrenzia aggregata RMAR6 6: 6 reactions and 5 genes.
The model file names no subsystems; reactions are grouped by the subsystem or pathway that their identifiers have in BiGG, VMH, KEGG or MetaCyc, so a group may be only a fragment of its pathway.

1. 3  nucleotidase  3  AMP, EC 3.1.3.6
   H2O + 3'-AMP => Adenosine + Phosphate  (cytosol)
   Genes: WP_077292441.1

2. 3  nucleotidase  3  UMP, EC 3.1.3.6
   H2O + 3'-UMP => Phosphate + Uridine  (cytosol)
   Genes: WP_077292441.1

3. 3  nucleotidase  3  cMP, EC 3.1.3.6
   H2O + 3'-cmp => Cytidine + Phosphate  (cytosol)
   Genes: WP_077292441.1

4. 3  nucleotidase  guanosine 3  phosphate, EC 3.1.3.6
   H2O + 3'-GMP => Guanosine + Phosphate  (cytosol)
   Genes: WP_077292441.1

5. Phosphoribosylformylglycinamidine synthase, EC 6.3.5.3
   ATP + N2-Formyl-N1-(5-phospho-D-ribosyl)glycinamide + L-Glutamine + H2O => ADP + 2-(Formamido)-N1-(5-phospho-D-ribosyl)acetamidine + L-Glutamate + 2 H+ + Phosphate  (cytosol)
   Genes: WP_023000870.1 and WP_031269246.1 and WP_062488382.1

6. Uricase, EC 1.7.3.3
   2 H2O + O2 + Urate => Allantoin + CO2 + Hydrogen peroxide  (cytosol)
   Genes: WP_077290783.1

Genes: WP_077292441.1, WP_023000870.1, WP_031269246.1, WP_062488382.1, WP_077290783.1

Subsystem: Nucleotides and nucleic acids